Dimethylallyl diphosphate biosynthesis in Brevibacillus invocatus

Class: Isoprenoid biosynthesis. Proteins placed by automatic annotation (unreviewed entries).

Sub-pathway: dimethylallyl diphosphate from (2E)-4-hydroxy-3-methylbutenyl diphosphate
Step 1 of 1: 4-hydroxy-3-methylbut-2-enyl diphosphate reductase (EC 1.17.7.4). Genes: ispH (EDM52_09775, A0A3M8CFP0)
  dimethylallyl diphosphate + 2 oxidized [2Fe-2S]-[ferredoxin] + H2O = (2E)-4-hydroxy-3-methylbut-2-enyl diphosphate + 2 reduced [2Fe-2S]-[ferredoxin] + 2 H(+) [RHEA:24825]
  isopentenyl diphosphate + 2 oxidized [2Fe-2S]-[ferredoxin] + H2O = (2E)-4-hydroxy-3-methylbut-2-enyl diphosphate + 2 reduced [2Fe-2S]-[ferredoxin] + 2 H(+) [RHEA:24488]
